EMBL GEMs Hyphomicrobium denitrificans ATCC 51888: Fructose and mannose metabolism
Organism: Hyphomicrobium denitrificans ATCC 51888
3 reactions and 2 genes.
The model file names no subsystems; reactions are grouped by the subsystem or pathway that their identifiers have in BiGG, VMH, KEGG or MetaCyc, so a group may be only a fragment of its pathway.

reaction | equation | compartment | EC | gene rule | PMID
FBA2: D Fructose 1 phosphate D glyceraldehyde 3 phosphate lyase | D-Fructose 1-phosphate <=> Dihydroxyacetone phosphate + D-Glyceraldehyde | cytosol | 4.1.2.13 | - | -
MAN1PT: Mannose 1 phosphate guanylyltransferase | GTP + H+ + D-Mannose 1-phosphate => GDP-D-mannose + Diphosphate | cytosol | 2.7.7.13 | WP_013216264.1 | -
SBTD_D2: D sorbitol dehydrogenase  D fructose producing | NAD+ + D-Sorbitol => D-Fructose + H+ + NADH | cytosol | 1.1.1.15 | WP_013214142.1 | -

Genes: WP_013216264.1, WP_013214142.1